Organism: Listeria cornellensis FSL F6-0969. Proteins placed by automatic annotation (unreviewed entries).

Sub-pathway: formate from pyruvate
Step 1 of 1: formate C-acetyltransferase (EC 2.3.1.54). Genes: PCORN_15271 (W7BS13)
  formate + acetyl-CoA = pyruvate + CoA [RHEA:11844]

Pathway: pyruvate fermentation (fermentation) in Listeria cornellensis FSL F6-0969.
